Hydrogen sulfide biosynthesis in Cytobacillus firmus

Class: Sulfur metabolism. Proteins placed by automatic annotation (unreviewed entries).

Sub-pathway: sulfite from sulfate
Step 1 of 3: sulfate adenylyltransferase (EC 2.7.7.4). Genes: sat (DFO70_10940, A0A366JRQ1), sat (DFO70_101351, A0A366K452)
  sulfate + ATP + H(+) = adenosine 5'-phosphosulfate + diphosphate [RHEA:18133]
Step 2 of 3: adenylyl-sulfate kinase (EC 2.7.1.25). Genes: cysC (DFO70_10941, A0A366JRV1), cysC (DFO70_101350, A0A366K5U1)
  adenosine 5'-phosphosulfate + ATP = 3'-phosphoadenylyl sulfate + ADP + H(+) [RHEA:24152]

Sub-pathway: hydrogen sulfide from sulfite (NADPH route)
Step 1 of 1: assimilatory sulfite reductase (NADPH) (EC 1.8.1.2). Genes: cysI (DFO70_102189, A0A366K2F4)
  hydrogen sulfide + 3 NADP(+) + 3 H2O = sulfite + 3 NADPH + 4 H(+) [RHEA:13801]
